A KEGG organism pathway
Organism: Cariama cristata (Red-legged seriema) (Eukaryotes > Animals > Birds > Cariamiformes)
Derived from the reference map by orthology, which does not show that the pathway is active here.

## Reaction sequence 1 (genes listed for only part of it)
1) (6Z,9Z,12Z,15Z,18Z,21Z)-Tetracosahexaenoyl-CoA => (2E,6Z,9Z,12Z,15Z,18Z,21Z)-Tetracosaheptaenoyl-CoA. (6Z,9Z,12Z,15Z,18Z,21Z)-Tetracosahexaenoyl-CoA + Oxygen <=> (2E,6Z,9Z,12Z,15Z,18Z,21Z)-Tetracosaheptaenoyl-CoA + Hydrogen peroxide (R07934, EC 1.3.3.6). Catalysed by acyl-CoA oxidase: ACOX3 (104165837), ACOX1 (104160036).
2) (2E,6Z,9Z,12Z,15Z,18Z,21Z)-Tetracosaheptaenoyl-CoA => (3R,6Z,9Z,12Z,15Z,18Z,21Z)-3-Hydroxytetracosahexaenoyl-CoA. Reaction R07935. No gene is listed for this step.
3) (3R,6Z,9Z,12Z,15Z,18Z,21Z)-3-Hydroxytetracosahexaenoyl-CoA => (6Z,9Z,12Z,15Z,18Z,21Z)-3-Oxotetracosahexaenoyl-CoA. Reaction R07936. No gene is listed for this step.
4) (6Z,9Z,12Z,15Z,18Z,21Z)-3-Oxotetracosahexaenoyl-CoA => (4Z,7Z,10Z,13Z,16Z,19Z)-Docosahexaenoyl-CoA. (4Z,7Z,10Z,13Z,16Z,19Z)-Docosahexaenoyl-CoA + Acetyl-CoA <=> CoA + (6Z,9Z,12Z,15Z,18Z,21Z)-3-Oxotetracosahexaenoyl-CoA (R07937, EC 2.3.1.16, 2.3.1.176). Catalysed by acetyl-CoA acyltransferase 1: ACAA1 (104168319); sterol carrier protein 2: 104160382.
5) New starting compound: (6Z,9Z,12Z,15Z,18Z)-Tetracosapentaenoyl-CoA => (2E,6Z,9Z,12Z,15Z,18Z)-Tetracosahexaenoyl-CoA. (6Z,9Z,12Z,15Z,18Z)-Tetracosapentaenoyl-CoA + Oxygen <=> (2E,6Z,9Z,12Z,15Z,18Z)-Tetracosahexaenoyl-CoA + Hydrogen peroxide (R07950, EC 1.3.3.6). Catalysed by acyl-CoA oxidase: ACOX3, ACOX1.
6) (2E,6Z,9Z,12Z,15Z,18Z)-Tetracosahexaenoyl-CoA => (3R,6Z,9Z,12Z,15Z,18Z)-3-Hydroxytetracosapentaenoyl-CoA. Reaction R07951. No gene is listed for this step.
7) (3R,6Z,9Z,12Z,15Z,18Z)-3-Hydroxytetracosapentaenoyl-CoA => (6Z,9Z,12Z,15Z,18Z)-3-Oxotetracosapentaenoyl-CoA. Reaction R07952. No gene is listed for this step.
8) (6Z,9Z,12Z,15Z,18Z)-3-Oxotetracosapentaenoyl-CoA => (4Z,7Z,10Z,13Z,16Z)-Docosapentaenoyl-CoA. (4Z,7Z,10Z,13Z,16Z)-Docosapentaenoyl-CoA + Acetyl-CoA <=> CoA + (6Z,9Z,12Z,15Z,18Z)-3-Oxotetracosapentaenoyl-CoA (R07953, EC 2.3.1.16, 2.3.1.176). Catalysed by acetyl-CoA acyltransferase 1: ACAA1; sterol carrier protein 2: 104160382.

## Further reactions
* (4Z,7Z,10Z,13Z,16Z,19Z)-Docosahexaenoyl-CoA => (4Z,7Z,10Z,13Z,16Z,19Z)-Docosahexaenoic acid. (4Z,7Z,10Z,13Z,16Z,19Z)-Docosahexaenoyl-CoA + H2O <=> CoA + (4Z,7Z,10Z,13Z,16Z,19Z)-Docosahexaenoic acid (R08180, EC 3.1.2.2). Catalysed by acyl-coenzyme A thioesterase 1/2/4: 104169096, 104163294, 104159991, 104168373.
* Palmitoyl-CoA => Hexadecanoic acid. Palmitoyl-CoA + H2O <=> CoA + Hexadecanoic acid (R01274, EC 3.1.2.2). Catalysed by acyl-coenzyme A thioesterase 1/2/4: 104169096, 104163294, 104159991, 104168373; acyl-coenzyme A thioesterase 7: ACOT7 (104169531).
* Palmitoyl-CoA => 3-Oxostearoyl-CoA + CO2 + CoA. Malonyl-CoA + Palmitoyl-CoA <=> 3-Oxostearoyl-CoA + CoA + CO2 (R07758, EC 2.3.1.199). Catalysed by elongation of very long chain fatty acids protein 6: 104161085, ELOVL6 (104161822).
* 3-Hydroxyoctadecanoyl-CoA => (2E)-Octadecenoyl-CoA. 3-Hydroxyoctadecanoyl-CoA <=> (2E)-Octadecenoyl-CoA + H2O (R07760, EC 4.2.1.134). Catalysed by very-long-chain (3R)-3-hydroxyacyl-CoA dehydratase: HACD1 (104169002), HACD2 (104157440), HACD3 (104166341), HACD4 (104162799).
* NADPH + H+ + (2E)-Octadecenoyl-CoA => Stearoyl-CoA. (2E)-Octadecenoyl-CoA + NADPH + H+ <=> Stearoyl-CoA + NADP+ (R07761, EC 1.3.1.93). Catalysed by very-long-chain enoyl-CoA reductase: TECR (104161161).
* Stearoyl-CoA => Oleoyl-CoA. Stearoyl-CoA + 2 Ferrocytochrome b5 + Oxygen + 2 H+ <=> Oleoyl-CoA + 2 Ferricytochrome b5 + 2 H2O (R02222, EC 1.14.19.1). Catalysed by stearoyl-CoA desaturase (Delta-9 desaturase): 104155898, SCD5 (104165403).
* Oleoyl-CoA => (9Z)-Octadecenoic acid. Oleoyl-CoA + H2O <=> CoA + (9Z)-Octadecenoic acid (R08176, EC 3.1.2.2). Catalysed by acyl-coenzyme A thioesterase 1/2/4: 104169096, 104163294, 104159991, 104168373; acyl-coenzyme A thioesterase 7: ACOT7.
* Linoleoyl-CoA => gamma-Linolenoyl-CoA. Linoleoyl-CoA + 2 Ferrocytochrome b5 + Oxygen + 2 H+ <=> gamma-Linolenoyl-CoA + 2 Ferricytochrome b5 + 2 H2O (R03814, EC 1.14.19.3). Catalysed by acyl-CoA 6-desaturase (Delta-6 desaturase): 104168591.
* gamma-Linolenoyl-CoA => (6Z,9Z,12Z)-Octadecatrienoic acid. gamma-Linolenoyl-CoA + H2O <=> CoA + (6Z,9Z,12Z)-Octadecatrienoic acid (R08181, EC 3.1.2.2). Catalysed by acyl-coenzyme A thioesterase 1/2/4: 104169096, 104163294, 104159991, 104168373; acyl-coenzyme A thioesterase 7: ACOT7.
* Linoleoyl-CoA => Linoleate. Linoleoyl-CoA + H2O <=> CoA + Linoleate (R08177, EC 3.1.2.2). Catalysed by acyl-coenzyme A thioesterase 1/2/4: 104169096, 104163294, 104159991, 104168373; acyl-coenzyme A thioesterase 7: ACOT7.
* (9Z,12Z,15Z)-Octadecatrienoyl-CoA => (6Z,9Z,12Z,15Z)-Octadecatetraenoyl-CoA. (9Z,12Z,15Z)-Octadecatrienoyl-CoA + 2 Ferrocytochrome b5 + Oxygen + 2 H+ <=> (6Z,9Z,12Z,15Z)-Octadecatetraenoyl-CoA + 2 Ferricytochrome b5 + 2 H2O (R07933, EC 1.14.19.3). Catalysed by acyl-CoA 6-desaturase (Delta-6 desaturase): 104168591.
* (9Z,12Z,15Z)-Octadecatrienoyl-CoA => (9Z,12Z,15Z)-Octadecatrienoic acid. (9Z,12Z,15Z)-Octadecatrienoyl-CoA + H2O <=> CoA + (9Z,12Z,15Z)-Octadecatrienoic acid (R08178, EC 3.1.2.2). Catalysed by acyl-coenzyme A thioesterase 1/2/4: 104169096, 104163294, 104159991, 104168373; acyl-coenzyme A thioesterase 7: ACOT7.
* Oleoyl-CoA => (6Z,9Z)-Octadecadienoyl-CoA. Oleoyl-CoA + 2 Ferrocytochrome b5 + Oxygen + 2 H+ <=> (6Z,9Z)-Octadecadienoyl-CoA + 2 Ferricytochrome b5 + 2 H2O (R12167, EC 1.14.19.3). Catalysed by acyl-CoA 6-desaturase (Delta-6 desaturase): 104168591.
* Stearoyl-CoA => Octadecanoic acid. Stearoyl-CoA + H2O <=> CoA + Octadecanoic acid (R08174, EC 3.1.2.2). Catalysed by acyl-coenzyme A thioesterase 1/2/4: 104169096, 104163294, 104159991, 104168373; acyl-coenzyme A thioesterase 7: ACOT7.
* Eicosanoyl-CoA => Icosanoic acid. Eicosanoyl-CoA + H2O <=> CoA + Icosanoic acid (R08175, EC 3.1.2.2). Catalysed by acyl-coenzyme A thioesterase 1/2/4: 104169096, 104163294, 104159991, 104168373.
* (9Z,12Z,15Z,18Z,21Z)-Tetracosapentaenoyl-CoA => (6Z,9Z,12Z,15Z,18Z,21Z)-Tetracosahexaenoyl-CoA. (9Z,12Z,15Z,18Z,21Z)-Tetracosapentaenoyl-CoA + 2 Ferrocytochrome b5 + Oxygen + 2 H+ <=> (6Z,9Z,12Z,15Z,18Z,21Z)-Tetracosahexaenoyl-CoA + 2 Ferricytochrome b5 + 2 H2O (R11110, EC 1.14.19.3). Catalysed by acyl-CoA 6-desaturase (Delta-6 desaturase): 104168591.
* (9Z,12Z,15Z,18Z)-Tetracosatetraenoyl-CoA => (6Z,9Z,12Z,15Z,18Z)-Tetracosapentaenoyl-CoA. (9Z,12Z,15Z,18Z)-Tetracosatetraenoyl-CoA + 2 Ferrocytochrome b5 + Oxygen + 2 H+ <=> (6Z,9Z,12Z,15Z,18Z)-Tetracosapentaenoyl-CoA + 2 Ferricytochrome b5 + 2 H2O (R11111, EC 1.14.19.3). Catalysed by acyl-CoA 6-desaturase (Delta-6 desaturase): 104168591.
* Icosenoyl-CoA => (8Z,11Z)-Icosadienoyl-CoA. Icosenoyl-CoA + 2 Ferrocytochrome b5 + Oxygen + 2 H+ <=> (8Z,11Z)-Icosadienoyl-CoA + 2 Ferricytochrome b5 + 2 H2O (R12168, EC 1.14.19.3). Catalysed by acyl-CoA 6-desaturase (Delta-6 desaturase): 104168591.
* (8Z,11Z)-Icosadienoyl-CoA => (5Z,8Z,11Z)-Icosatrienoyl-CoA. (8Z,11Z)-Icosadienoyl-CoA + 2 Ferrocytochrome b5 + Oxygen + 2 H+ <=> (5Z,8Z,11Z)-Icosatrienoyl-CoA + 2 Ferricytochrome b5 + 2 H2O (R12169, EC 1.14.19.44). Catalysed by acyl-CoA (8-3)-desaturase (Delta-5 desaturase): 104166166, 104162789, 104162790.
* (11Z,14Z,17Z)-Icosatrienoyl-CoA => (8Z,11Z,14Z,17Z)-Icosatetraenoyl-CoA. (11Z,14Z,17Z)-Icosatrienoyl-CoA + 2 Ferrocytochrome b5 + Oxygen + 2 H+ <=> (8Z,11Z,14Z,17Z)-Icosatetraenoyl-CoA + 2 Ferricytochrome b5 + 2 H2O (R12170, EC 1.14.19.3). Catalysed by acyl-CoA 6-desaturase (Delta-6 desaturase): 104168591.
* (8Z,11Z,14Z,17Z)-Icosatetraenoyl-CoA => (5Z,8Z,11Z,14Z,17Z)-Icosapentaenoyl-CoA. (8Z,11Z,14Z,17Z)-Icosatetraenoyl-CoA + 2 Ferrocytochrome b5 + Oxygen + 2 H+ <=> (5Z,8Z,11Z,14Z,17Z)-Icosapentaenoyl-CoA + 2 Ferricytochrome b5 + 2 H2O (R11060, EC 1.14.19.44). Catalysed by acyl-CoA (8-3)-desaturase (Delta-5 desaturase): 104166166, 104162789, 104162790.
* (5Z,8Z,11Z,14Z,17Z)-Icosapentaenoyl-CoA => (5Z,8Z,11Z,14Z,17Z)-Icosapentaenoic acid. (5Z,8Z,11Z,14Z,17Z)-Icosapentaenoyl-CoA + H2O <=> CoA + (5Z,8Z,11Z,14Z,17Z)-Icosapentaenoic acid (R08179, EC 3.1.2.2). Catalysed by acyl-coenzyme A thioesterase 1/2/4: 104169096, 104163294, 104159991, 104168373.
* (11Z,14Z)-Icosadienoyl-CoA => 8,11,14-Eicosatrienoyl-CoA. (11Z,14Z)-Icosadienoyl-CoA + 2 Ferrocytochrome b5 + Oxygen + 2 H+ <=> 8,11,14-Eicosatrienoyl-CoA + 2 Ferricytochrome b5 + 2 H2O (R12171, EC 1.14.19.3). Catalysed by acyl-CoA 6-desaturase (Delta-6 desaturase): 104168591.
* 8,11,14-Eicosatrienoyl-CoA => Dihomo-gamma-linolenate. 8,11,14-Eicosatrienoyl-CoA + H2O <=> CoA + Dihomo-gamma-linolenate (R08182, EC 3.1.2.2). Catalysed by acyl-coenzyme A thioesterase 1/2/4: 104169096, 104163294, 104159991, 104168373.
* 8,11,14-Eicosatrienoyl-CoA => Arachidonyl-CoA. 8,11,14-Eicosatrienoyl-CoA + 2 Ferrocytochrome b5 + Oxygen + 2 H+ <=> Arachidonyl-CoA + 2 Ferricytochrome b5 + 2 H2O (R11059, EC 1.14.19.44). Catalysed by acyl-CoA (8-3)-desaturase (Delta-5 desaturase): 104166166, 104162789, 104162790.
* Arachidonyl-CoA => Arachidonate. Arachidonyl-CoA + H2O <=> CoA + Arachidonate (R08183, EC 3.1.2.2). Catalysed by acyl-coenzyme A thioesterase 1/2/4: 104169096, 104163294, 104159991, 104168373.
* Palmitoyl-CoA => Sapienoyl-CoA. Palmitoyl-CoA + 2 Ferrocytochrome b5 + Oxygen + 2 H+ <=> Sapienoyl-CoA + 2 Ferricytochrome b5 + 2 H2O (R12172, EC 1.14.19.3). Catalysed by acyl-CoA 6-desaturase (Delta-6 desaturase): 104168591.
* Palmitoyl-CoA => Palmitoleoyl-CoA. Palmitoyl-CoA + 2 Ferrocytochrome b5 + Oxygen + 2 H+ <=> Palmitoleoyl-CoA + 2 Ferricytochrome b5 + 2 H2O (R12173, EC 1.14.19.1). Catalysed by stearoyl-CoA desaturase (Delta-9 desaturase): 104155898, SCD5.

## Other genes on the map
* ELOVL1 (104156108): elongation of very long chain fatty acids protein 1 [K10247; EC 2.3.1.199]
* ELOVL2 (104161574): elongation of very long chain fatty acids protein 2 [K10205; EC 2.3.1.199]
* 104161521: elongation of very long chain fatty acids protein 4-like [K10249; EC 2.3.1.199]
* ELOVL4 (104159678): elongation of very long chain fatty acids protein 4 [K10249; EC 2.3.1.199]
* ELOVL5 (104169481): LOW QUALITY PROTEIN: elongation of very long chain fatty acids protein 5 [K10244; EC 2.3.1.199]
* ELOVL7 (104154881): elongation of very long chain fatty acids protein 7 [K10250; EC 2.3.1.199]

This pathway is Biosynthesis of unsaturated fatty acids - Cariama cristata (Red-legged seriema).
KEGG pathway ccri01040
Class: Metabolism > Lipid metabolism
